MapMan bin: RNA processing > RNA modification > mRNA methylation > N6-methyladenosine methylation reading > methylation reader (ECT)
Species: Capsicum annuum
Database: MapMan bin assignment (PLAZA 5.0)
Identifier: 16.5.8.2.1
Parent bin: RNA processing > RNA modification > mRNA methylation > N6-methyladenosine methylation reading

Genes assigned to this bin (5):
- CAN.G855.5
- CAN.G270.10
- CAN.G270.9
- CAN.G484.80
- CAN.G218.3
